Organism: Homo sapiens
Evidence: text mining, prediction, high-throughput screens or automatic expansion of pathway diagrams; not curated as such by hand

Text-mined or predicted regulation:
Transcription factors without a cited paper, each regulates transcription of [this gene product]: FOS [HOCOMOCO, PAZAR, DoRothEA confidence C]

Intercellular roles and location: intracellular

Target: TRAPPC3L
Identifier: Q5T215
Protein name: Trafficking protein particle complex subunit 3-like protein